# Glycolysis / Gluconeogenesis - Erwinia pyrifoliae DSM 12163
KEGG pathway epr00010
Organism: Erwinia pyrifoliae DSM 12163 (Prokaryotes > Bacteria > Enterobacteria > Erwinia)
Genes are placed on KEGG's reference pathway by orthology. The organism may not use every step.
Class: Metabolism > Carbohydrate metabolism

Glycolysis is the process of converting glucose into pyruvate and generating small amounts of ATP (energy) and NADH (reducing power). It is a central pathway that produces important precursor metabolites: six-carbon compounds of glucose-6P and fructose-6P and three-carbon compounds of glycerone-P, glyceraldehyde-3P, glycerate-3P, phosphoenolpyruvate, and pyruvate. Acetyl-CoA, another important precursor metabolite, is produced by oxidative decarboxylation of pyruvate. When the enzyme genes of this pathway are examined in completely sequenced genomes, the reaction steps of three-carbon compounds from glycerone-P to pyruvate form a conserved core module, which is found in almost all organisms and which sometimes contains operon structures in bacterial genomes. Gluconeogenesis is a synthesis pathway of glucose from noncarbohydrate precursors. It is essentially a reversal of glycolysis with minor variations of alternative paths.

Glycolysis (Embden-Meyerhof pathway), glucose => pyruvate (module M00001, complete in this genome)
Step 1: alpha-D-Glucose => alpha-D-Glucose 6-phosphate. ATP + alpha-D-Glucose <=> ADP + alpha-D-Glucose 6-phosphate (R01786, EC 2.7.1.2). Catalysed by glucokinase: glk (EPYR_01239).
Step 2: alpha-D-Glucose 6-phosphate <=> D-Fructose 6-phosphate (R13199, EC 5.3.1.9). Catalysed by glucose-6-phosphate isomerase: pgi (EPYR_03590).
Step 3: D-Fructose 6-phosphate => D-Fructose 1,6-bisphosphate. ATP + D-Fructose 6-phosphate <=> ADP + D-Fructose 1,6-bisphosphate (R00756, EC 2.7.1.11). Catalysed by 6-phosphofructokinase 1: pfkA (EPYR_00112).
Step 4: D-Fructose 1,6-bisphosphate <=> Glycerone phosphate + D-Glyceraldehyde 3-phosphate (R01068, EC 4.1.2.13). Catalysed by fructose-bisphosphate aldolase, class II: fba (EPYR_03204).
Step 5: Glycerone phosphate <=> D-Glyceraldehyde 3-phosphate. D-Glyceraldehyde 3-phosphate <=> Glycerone phosphate (R01015, EC 5.3.1.1). Catalysed by triosephosphate isomerase (TIM): tpiA (EPYR_00130).
Step 6: D-Glyceraldehyde 3-phosphate <=> 3-Phospho-D-glyceroyl phosphate. D-Glyceraldehyde 3-phosphate + Orthophosphate + NAD+ <=> 3-Phospho-D-glyceroyl phosphate + NADH + H+ (R01061, EC 1.2.1.12). Catalysed by glyceraldehyde 3-phosphate dehydrogenase (phosphorylating): gapA (EPYR_01755).
Step 7: 3-Phospho-D-glyceroyl phosphate <=> 3-Phospho-D-glycerate. ATP + 3-Phospho-D-glycerate <=> ADP + 3-Phospho-D-glyceroyl phosphate (R01512, EC 2.7.2.3). Catalysed by phosphoglycerate kinase: pgk (EPYR_03205).
Step 8: 3-Phospho-D-glycerate <=> 2-Phospho-D-glycerate. 2-Phospho-D-glycerate <=> 3-Phospho-D-glycerate (R01518, EC 5.4.2.11). Catalysed by 2,3-bisphosphoglycerate-dependent phosphoglycerate mutase: gpmA (EPYR_02617); 2,3-bisphosphoglycerate-dependent phosphoglycerate mutase: gpmB (EPYR_00718).
Step 9: 2-Phospho-D-glycerate <=> Phosphoenolpyruvate. 2-Phospho-D-glycerate <=> Phosphoenolpyruvate + H2O (R00658, EC 4.2.1.11). Catalysed by enolase 1/2/3: eno (EPYR_03073).
Step 10: Phosphoenolpyruvate => Pyruvate. ATP + Pyruvate <=> ADP + Phosphoenolpyruvate (R00200, EC 2.7.1.40). Catalysed by pyruvate kinase: pykA (EPYR_01693), pykF (EPYR_02052).

Gluconeogenesis, oxaloacetate => fructose-6P (module M00003, complete in this genome)
Step 1: Oxaloacetate => Phosphoenolpyruvate. ATP + Oxaloacetate <=> ADP + Phosphoenolpyruvate + CO2 (R00341, EC 4.1.1.49). Catalysed by phosphoenolpyruvate carboxykinase (ATP): pckA (EPYR_03686).
Step 2: Phosphoenolpyruvate <=> 2-Phospho-D-glycerate. Reaction R00658 (eno), as in step 9 of module M00001.
Step 3: 2-Phospho-D-glycerate <=> 3-Phospho-D-glycerate. Reaction R01518 (gpmA, gpmB), as in step 8 of module M00001.
Step 4: 3-Phospho-D-glycerate <=> 3-Phospho-D-glyceroyl phosphate. Reaction R01512 (pgk), as in step 7 of module M00001.
Step 5: 3-Phospho-D-glyceroyl phosphate <=> D-Glyceraldehyde 3-phosphate. Reaction R01061 (gapA), as in step 6 of module M00001.
Step 6: D-Glyceraldehyde 3-phosphate <=> Glycerone phosphate. Reaction R01015 (tpiA), as in step 5 of module M00001.
Step 7: Glycerone phosphate + D-Glyceraldehyde 3-phosphate <=> D-Fructose 1,6-bisphosphate. Reaction R01068 (fba), as in step 4 of module M00001.
Step 8: D-Fructose 1,6-bisphosphate => D-Fructose 6-phosphate. D-Fructose 1,6-bisphosphate + H2O <=> D-Fructose 6-phosphate + Orthophosphate (R00762, EC 3.1.3.11). Catalysed by fructose-1,6-bisphosphatase II: glpX (EPYR_00136); fructose-1,6-bisphosphatase I: fbp (EPYR_00551).

Pyruvate oxidation, pyruvate => acetyl-CoA (module M00307, complete in this genome)
Step 1: Pyruvate + Thiamin diphosphate => 2-(alpha-Hydroxyethyl)thiamine diphosphate. Pyruvate + Thiamin diphosphate <=> 2-(alpha-Hydroxyethyl)thiamine diphosphate + CO2 (R00014, EC 1.2.4.1). Catalysed by pyruvate dehydrogenase E1 component: aceE (EPYR_00834).
Step 2: 2-(alpha-Hydroxyethyl)thiamine diphosphate + Enzyme N6-(lipoyl)lysine <=> [Dihydrolipoyllysine-residue acetyltransferase] S-acetyldihydrolipoyllysine + Thiamin diphosphate (R03270, EC 1.2.4.1). Catalysed by pyruvate dehydrogenase E1 component: aceE.
Step 3: [Dihydrolipoyllysine-residue acetyltransferase] S-acetyldihydrolipoyllysine <=> Acetyl-CoA + Enzyme N6-(dihydrolipoyl)lysine. Acetyl-CoA + Enzyme N6-(dihydrolipoyl)lysine <=> CoA + [Dihydrolipoyllysine-residue acetyltransferase] S-acetyldihydrolipoyllysine (R02569, EC 2.3.1.12). Catalysed by pyruvate dehydrogenase E2 component (dihydrolipoyllysine-residue acetyltransferase): aceF (EPYR_00835).
  Alternative to steps 1-3: Pyruvate => Acetyl-CoA. Pyruvate + CoA + NAD+ <=> Acetyl-CoA + CO2 + NADH + H+ (R00209, EC 1.2.1.104). Catalysed by pyruvate dehydrogenase E1 component: aceE; dihydrolipoyl dehydrogenase: lpdA (EPYR_00836); pyruvate dehydrogenase E2 component (dihydrolipoyllysine-residue acetyltransferase): aceF.
Step 4: Enzyme N6-(dihydrolipoyl)lysine <=> Enzyme N6-(lipoyl)lysine. Enzyme N6-(dihydrolipoyl)lysine + NAD+ <=> Enzyme N6-(lipoyl)lysine + NADH + H+ (R07618, EC 1.8.1.4). Catalysed by dihydrolipoyl dehydrogenase: lpdA.

Further reactions
  alpha-D-Glucose <=> beta-D-Glucose (R01602, EC 5.1.3.3). Catalysed by aldose 1-epimerase: galM (EPYR_02616).
  beta-D-Glucose => beta-D-Glucose 6-phosphate. ATP + beta-D-Glucose <=> ADP + beta-D-Glucose 6-phosphate (R01600, EC 2.7.1.2). Catalysed by glucokinase: glk.
  alpha-D-Glucose 6-phosphate <=> beta-D-Glucose 6-phosphate (R02739, EC 5.1.3.15, 5.3.1.9). Catalysed by glucose-6-phosphate 1-epimerase: yeaD (EPYR_01754); glucose-6-phosphate isomerase: pgi.
  alpha-D-Glucose 6-phosphate <=> beta-D-Fructose 6-phosphate (R02740, EC 5.3.1.9). Catalysed by glucose-6-phosphate isomerase: pgi.
  Pyruvate <=> Phosphoenolpyruvate. ATP + Pyruvate + H2O <=> AMP + Phosphoenolpyruvate + Orthophosphate (R00199, EC 2.7.9.2). Catalysed by pyruvate, water dikinase: ppsA (EPYR_02064).
  Acetate => Acetyl-CoA. ATP + Acetate + CoA <=> AMP + Diphosphate + Acetyl-CoA (R00235, EC 6.2.1.1). Catalysed by acetyl-CoA synthetase: acs (EPYR_03521).
  Acetaldehyde <=> Acetate. Acetaldehyde + NADP+ + H2O <=> Acetate + NADPH + H+ (R00711, EC 1.2.1.-). Catalysed by aldehyde dehydrogenase: aldB (EPYR_01634).
  Ethanol <=> Acetaldehyde. Ethanol + NADP+ <=> Acetaldehyde + NADPH + H+ (R00746, EC 1.1.1.2). Catalysed by alcohol/geraniol dehydrogenase (NADP+): yjgB (EPYR_03771); alcohol dehydrogenase (NADP+): adhC (EPYR_03548).
  Ethanol <=> Acetaldehyde. Ethanol + NAD+ <=> Acetaldehyde + NADH + H+ (R00754, EC 1.1.1.1). Catalysed by S-(hydroxymethyl)glutathione dehydrogenase / alcohol dehydrogenase: adhC (EPYR_01434); alcohol dehydrogenase, propanol-preferring: adhP (EPYR_02767).
  D-Glucose 1-phosphate => alpha-D-Glucose. D-Glucose 1-phosphate + H2O <=> alpha-D-Glucose + Orthophosphate (R00947, EC 3.1.3.10). Catalysed by glucose-1-phosphatase: agp (EPYR_02394); glucose-1-phosphatase: yihX (EPYR_00033).
  D-Glucose 1-phosphate <=> alpha-D-Glucose 6-phosphate (R00959, EC 5.4.2.2). Catalysed by phosphoglucomutase: pgm (EPYR_02658).
  D-Glucose => alpha-D-Glucose 6-phosphate. Protein N(pi)-phospho-L-histidine + D-Glucose <=> Protein histidine + alpha-D-Glucose 6-phosphate (R02738, EC 2.7.1.199). Catalysed by sugar PTS system EIIA component: crr (EPYR_01218); glucose PTS system EIICB or EIICBA component: ptsG (EPYR_02301).
  Salicin => Salicin 6-phosphate. Protein N(pi)-phospho-L-histidine + Salicin <=> Protein histidine + Salicin 6-phosphate (R04394, EC 2.7.1.-). Catalysed by sugar PTS system EIIA component: crr.
  Salicin 6-phosphate => beta-D-Glucose 6-phosphate. Salicin 6-phosphate + H2O <=> Salicyl alcohol + beta-D-Glucose 6-phosphate (R05134, EC 3.2.1.86). Catalysed by 6-phospho-beta-glucosidase: bglA (EPYR_03370).
  Arbutin => Arbutin 6-phosphate. Protein N(pi)-phospho-L-histidine + Arbutin <=> Protein histidine + Arbutin 6-phosphate (R05132, EC 2.7.1.-). Catalysed by sugar PTS system EIIA component: crr.
  Arbutin 6-phosphate => beta-D-Glucose 6-phosphate. Arbutin 6-phosphate + H2O <=> Hydroquinone + beta-D-Glucose 6-phosphate (R05133, EC 3.2.1.86). Catalysed by 6-phospho-beta-glucosidase: bglA.
  Ethanol => Acetaldehyde. Ethanol + Ubiquinone <=> Acetaldehyde + Ubiquinol (R09479, EC 1.1.5.5). Catalysed by alcohol dehydrogenase (quinone), cytochrome c subunit: EPYR_03509.

Compounds on the reference map, across all species
Pyruvate; Acetyl-CoA; D-Glucose; Acetate; Oxaloacetate; Thiamin diphosphate; Phosphoenolpyruvate; Acetaldehyde; D-Fructose 6-phosphate; D-Glucose 1-phosphate; Glycerone phosphate; D-Glyceraldehyde 3-phosphate; (S)-Lactate; 3-Phospho-D-glycerate; beta-D-Glucose; 3-Phospho-D-glyceroyl phosphate; alpha-D-Glucose; D-Fructose 1,6-bisphosphate; Ethanol; 2-Phospho-D-glycerate; alpha-D-Glucose 6-phosphate; 2,3-Bisphospho-D-glycerate; beta-D-Glucose 6-phosphate; Salicin; 2-(alpha-Hydroxyethyl)thiamine diphosphate; Arbutin; Arbutin 6-phosphate; Salicin 6-phosphate; Enzyme N6-(lipoyl)lysine; Enzyme N6-(dihydrolipoyl)lysine; [Dihydrolipoyllysine-residue acetyltransferase] S-acetyldihydrolipoyllysine

Modules complete in this genome
  Glycolysis, core module involving three-carbon compounds (M00002)
  Gluconeogenesis, oxaloacetate => fructose-6P (M00003)
  Glycolysis (Embden-Meyerhof pathway), glucose => pyruvate (M00001)
  Pyruvate oxidation, pyruvate => acetyl-CoA (M00307)

Related pathways
  Citrate cycle (TCA cycle); Pentose phosphate pathway; Starch and sucrose metabolism; Pyruvate metabolism; Propanoate metabolism
